Urea degradation in Desulfoscipio geothermicus DSM 3669

Class: Nitrogen metabolism. Proteins placed by automatic annotation (unreviewed entries).

Sub-pathway: CO(2) and NH(3) from urea (urease route)
Step 1 of 1: urease (EC 3.5.1.5). Genes: ureB (SAMN05660706_13230, A0A1I6EA30), ureC (SAMN05660706_13229, A0A1I6EA43), ureA (SAMN05660706_13231, A0A1I6EAM4)
  urea + 2 H2O + H(+) = hydrogencarbonate + 2 NH4(+) [RHEA:20557]
